Acetyl-CoA biosynthesis in Thermoanaerobacter wiegelii Rt8.B1

Class: Metabolic intermediate biosynthesis. Proteins placed by automatic annotation (unreviewed entries).

Sub-pathway: acetyl-CoA from acetate
Step 1 of 2: acetate kinase (EC 2.7.2.1). Genes: ackA (Thewi_1435, G2MXI7)
  acetate + ATP = acetyl phosphate + ADP [RHEA:11352]
